L-phenylalanine degradation in Caenorhabditis elegans

Class: Amino-acid degradation. Proteins placed by automatic annotation (unreviewed entries).

Sub-pathway: acetoacetate and fumarate from L-phenylalanine
Step 5 of 6: maleylacetoacetate isomerase (EC 5.2.1.2). Genes: gst-43 (CELE_Y71F9AL.5, Q9N4H6), CELE_Y53G8B.1 (Q9N4S0)
  4-maleylacetoacetate = 4-fumarylacetoacetate [RHEA:14817]
